Pathway: Ascorbate and aldarate metabolism - Saccharothrix espanaensis
KEGG pathway sesp00053
Organism: Saccharothrix espanaensis (Prokaryotes > Bacteria > Actinomycetota > Saccharothrix)
Genes are placed on KEGG's reference pathway by orthology. The organism may not use every step.
Class: Metabolism > Carbohydrate metabolism

[Reactions]
* UDP-glucose => UDP-glucuronate. UDP-glucose + H2O + 2 NAD+ <=> UDP-glucuronate + 2 NADH + 2 H+ (R00286, EC 1.1.1.22). Catalysed by UDPglucose 6-dehydrogenase: BN6_00600, rkpK (BN6_50520).
* L-Xylulose 5-phosphate => L-Ribulose 5-phosphate. L-Ribulose 5-phosphate <=> L-Xylulose 5-phosphate (R03244, EC 5.1.3.22). Catalysed by L-ribulose-5-phosphate 3-epimerase: BN6_37560.
* L-Galactose => L-Galactono-1,4-lactone. L-Galactose + NAD+ <=> L-Galactono-1,4-lactone + NADH + H+ (R07675, EC 1.1.1.122). Catalysed by D-threo-aldose 1-dehydrogenase: pld1 (BN6_04340).
* D-Glucuronolactone <=> D-Glucarate. D-Glucuronolactone + NAD+ + 2 H2O <=> D-Glucarate + NADH + H+ (R02957, EC 1.2.1.3). Catalysed by aldehyde dehydrogenase (NAD+): BN6_13450, dhaS3 (BN6_77230).
* 2,5-Dioxopentanoate <=> 2-Oxoglutarate. 2,5-Dioxopentanoate + NADP+ + H2O <=> 2-Oxoglutarate + NADPH + H+ (R00264, EC 1.2.1.3). Catalysed by aldehyde dehydrogenase (NAD+): BN6_13450, dhaS3.
